Path2Models BMID000000142220: beta-Alanine metabolism
Organism: Octadecabacter antarcticus 307
7 reactions and 7 genes.
The model assigns no subsystems; reactions are grouped by the KEGG pathway of their KEGG reaction, so a group may be only a fragment of its pathway. Arrows are two-way because the pipeline did not curate directions.

- H2O + 5,6-dihydrouracil <=> H(+) + N-carbamoyl-beta-alaninate in the intracellular. 5,6-Dihydrouracil amidohydrolase (EC 3.5.2.2), encoded by OAN307_c24370 or OAN307_c41950.
- H2O + acryloyl-CoA(4-) <=> 3-hydroxypropanoyl-CoA(4-) in the intracellular. 3-Hydroxypropionyl-CoA hydro-lyase (EC 4.2.1.116, 4.2.1.17), encoded by OAN307_c36930.
- H(+) + malonyl-CoA(5-) <=> CO(2) + acetyl-CoA(4-) in the intracellular. malonyl-CoA carboxy-lyase (acetyl-CoA-forming) (EC 4.1.1.9), encoded by OAN307_c32100.
- CoA + 3-oxopropanoate + NAD(+) <=> NADH(2-) + CO(2) + acetyl-CoA(4-) in the intracellular. 3-Oxopropanoate:NAD+ oxidoreductase (decarboxylating, CoA-acetylating) (EC 1.2.1.-, 1.2.1.18, 1.2.1.27), encoded by OAN307_c28490.
- CO(2) + acetyl-CoA(4-) + NADPH <=> CoA + 3-oxopropanoate + NADP(+) in the intracellular. 3-Oxopropanoate:NADP+ oxidoreductase (decarboxylating, CoA-acetylating) (EC 1.2.1.-, 1.2.1.18), encoded by OAN307_c28490.
- 3-oxopropanoate + L-alanine zwitterion <=> beta-alanine zwitterion + pyruvate in the intracellular. L-Alanine:3-oxopropanoate aminotransferase (EC 2.6.1.18), encoded by OAN307_c05480 or OAN307_c07840.
- 3-oxopropanoate + L-glutamate <=> beta-alanine zwitterion + 2-oxoglutarate in the intracellular. beta-alanine:2-oxoglutarate aminotransferase (EC 2.6.1.19, 2.6.1.55), encoded by OAN307_c07840 or OAN307_c05480.

Genes: OAN307_c24370, OAN307_c41950, OAN307_c36930, OAN307_c32100, OAN307_c28490, OAN307_c05480, OAN307_c07840